Protein biosynthesis > ribosome biogenesis > rRNA biosynthesis > post-transcriptional rRNA modification > methylation > C/D small nucleolar ribonucleoprotein (snoRNP) rRNA methylation complex > component Snu13
Helianthus annuus, MapMan bin assignment (PLAZA 5.0)

Identifier: 17.1.1.2.1.5.4
Parent bin: Protein biosynthesis > ribosome biogenesis > rRNA biosynthesis > post-transcriptional rRNA modification > methylation > C/D small nucleolar ribonucleoprotein (snoRNP) rRNA methylation complex

Genes assigned to this bin (3):
- HanXRQChr09g0242291
- HanXRQChr10g0315451
- HanXRQChr12g0356331
